Pathway: Aminoacyl-tRNA biosynthesis - Lysobacter capsici
KEGG pathway lcp00970
Organism: Lysobacter capsici (Prokaryotes > Bacteria > other Gammaproteobacteria > Lysobacter)
The steps and any description are KEGG's general ones. This genome's genes are matched to them by orthology.
Class: Genetic Information Processing > Translation

## Reactions
* L-Tyrosine => L-Tyrosyl-tRNA(Tyr). ATP + L-Tyrosine + tRNA(Tyr) <=> AMP + Diphosphate + L-Tyrosyl-tRNA(Tyr) (R02918, EC 6.1.1.1). Catalysed by tyrosyl-tRNA synthetase: tyrS (LC55x_0446).
* L-Alanine => L-Alanyl-tRNA. ATP + L-Alanine + tRNA(Ala) <=> AMP + Diphosphate + L-Alanyl-tRNA (R03038, EC 6.1.1.7). Catalysed by alanyl-tRNA synthetase: alaS (LC55x_2017).
* L-Arginine => L-Arginyl-tRNA(Arg). ATP + L-Arginine + tRNA(Arg) <=> AMP + Diphosphate + L-Arginyl-tRNA(Arg) (R03646, EC 6.1.1.19). Catalysed by arginyl-tRNA synthetase: argS (LC55x_0429).
* L-Asparagine => L-Asparaginyl-tRNA(Asn). ATP + L-Asparagine + tRNA(Asn) <=> AMP + Diphosphate + L-Asparaginyl-tRNA(Asn) (R03648, EC 6.1.1.22). Catalysed by asparaginyl-tRNA synthetase: asnS (LC55x_2778).
* L-Cysteine => L-Cysteinyl-tRNA(Cys). ATP + L-Cysteine + tRNA(Cys) <=> AMP + Diphosphate + L-Cysteinyl-tRNA(Cys) (R03650, EC 6.1.1.16). Catalysed by cysteinyl-tRNA synthetase: cysS (LC55x_3311).
* L-Glutamine => Glutaminyl-tRNA. ATP + L-Glutamine + tRNA(Gln) <=> AMP + Diphosphate + Glutaminyl-tRNA (R03652, EC 6.1.1.18). Catalysed by glutaminyl-tRNA synthetase: glnS (LC55x_4078).
* Glycine => Glycyl-tRNA(Gly). ATP + Glycine + tRNA(Gly) <=> AMP + Diphosphate + Glycyl-tRNA(Gly) (R03654, EC 6.1.1.14). Catalysed by glycyl-tRNA synthetase alpha chain: glyQ (LC55x_5179); glycyl-tRNA synthetase beta chain: glyS (LC55x_5178).
* L-Histidine => L-Histidyl-tRNA(His). ATP + L-Histidine + tRNA(His) <=> AMP + Diphosphate + L-Histidyl-tRNA(His) (R03655, EC 6.1.1.21). Catalysed by histidyl-tRNA synthetase: hisS (LC55x_3277).
* L-Isoleucine => L-Isoleucyl-tRNA(Ile). ATP + L-Isoleucine + tRNA(Ile) <=> AMP + Diphosphate + L-Isoleucyl-tRNA(Ile) (R03656, EC 6.1.1.5). Catalysed by isoleucyl-tRNA synthetase: ileS (LC55x_1946).
* L-Leucine => L-Leucyl-tRNA. ATP + L-Leucine + tRNA(Leu) <=> AMP + Diphosphate + L-Leucyl-tRNA (R03657, EC 6.1.1.4). Catalysed by leucyl-tRNA synthetase: leuS (LC55x_1793).
* L-Lysine => L-Lysyl-tRNA. ATP + L-Lysine + tRNA(Lys) <=> AMP + Diphosphate + L-Lysyl-tRNA (R03658, EC 6.1.1.6). Catalysed by lysyl-tRNA synthetase, class II: lysS (LC55x_2500).
* L-Methionine => L-Methionyl-tRNA. ATP + L-Methionine + tRNA(Met) <=> AMP + Diphosphate + L-Methionyl-tRNA (R03659, EC 6.1.1.10). Catalysed by methionyl-tRNA synthetase: metG (LC55x_2061).
* L-Methionyl-tRNA + 10-Formyltetrahydrofolate <=> Tetrahydrofolate + N-Formylmethionyl-tRNA (R03940, EC 2.1.2.9). Catalysed by methionyl-tRNA formyltransferase: fmt (LC55x_4921).
* L-Phenylalanine => L-Phenylalanyl-tRNA(Phe). ATP + L-Phenylalanine + tRNA(Phe) <=> AMP + Diphosphate + L-Phenylalanyl-tRNA(Phe) (R03660, EC 6.1.1.20). Catalysed by phenylalanyl-tRNA synthetase alpha chain: pheS (LC55x_1669); phenylalanyl-tRNA synthetase beta chain: pheT (LC55x_1670).
* L-Proline => L-Prolyl-tRNA(Pro). ATP + L-Proline + tRNA(Pro) <=> AMP + Diphosphate + L-Prolyl-tRNA(Pro) (R03661, EC 6.1.1.15). Catalysed by prolyl-tRNA synthetase: proS (LC55x_3303), proS (LC55x_4347).
* L-Serine => L-Seryl-tRNA(Ser). ATP + L-Serine + tRNA(Ser) <=> AMP + Diphosphate + L-Seryl-tRNA(Ser) (R03662, EC 6.1.1.11). Catalysed by seryl-tRNA synthetase: serS (LC55x_2263).
* L-Threonine => L-Threonyl-tRNA(Thr). ATP + L-Threonine + tRNA(Thr) <=> AMP + Diphosphate + L-Threonyl-tRNA(Thr) (R03663, EC 6.1.1.3). Catalysed by threonyl-tRNA synthetase: thrS (LC55x_1663).
* L-Tryptophan => L-Tryptophanyl-tRNA(Trp). ATP + L-Tryptophan + tRNA(Trp) <=> AMP + Diphosphate + L-Tryptophanyl-tRNA(Trp) (R03664, EC 6.1.1.2). Catalysed by tryptophanyl-tRNA synthetase: trpS (LC55x_4455).
* L-Valine => L-Valyl-tRNA(Val). ATP + L-Valine + tRNA(Val) <=> AMP + Diphosphate + L-Valyl-tRNA(Val) (R03665, EC 6.1.1.9). Catalysed by valyl-tRNA synthetase: valS (LC55x_4338).
* L-Aspartate => L-Aspartyl-tRNA(Asp). tRNA(Asp) + L-Aspartate + ATP <=> L-Aspartyl-tRNA(Asp) + Diphosphate + AMP (R05577, EC 6.1.1.12). Catalysed by aspartyl-tRNA synthetase: aspS (LC55x_4210).
* L-Glutamate => L-Glutamyl-tRNA(Glu). tRNA(Glu) + L-Glutamate + ATP <=> L-Glutamyl-tRNA(Glu) + Diphosphate + AMP (R05578, EC 6.1.1.17). Catalysed by glutamyl-tRNA synthetase: gltX (LC55x_3838).
* L-Serine => L-Seryl-tRNA(Sec). ATP + L-Serine + tRNA(Sec) <=> AMP + Diphosphate + L-Seryl-tRNA(Sec) (R08218, EC 6.1.1.11). Catalysed by seryl-tRNA synthetase: serS.

## Other genes on the map
* LC55x_3342: tRNA-Ala [K14218]
* LC55x_0448: tRNA-Ala [K14218]
* LC55x_2370: tRNA-Ala [K14218]
* LC55x_0984: tRNA-Ala [K14218]
* LC55x_3368: tRNA-Arg [K14219]
* LC55x_5256: tRNA-Arg [K14219]
* LC55x_1802: tRNA-Arg [K14219]
* LC55x_2020: tRNA-Arg [K14219]
* LC55x_1627: tRNA-Asn [K14220]
* LC55x_1823: tRNA-Asp [K14221]
* LC55x_1824: tRNA-Asp [K14221]
* LC55x_2194: tRNA-Cys [K14222]
* LC55x_2192: tRNA-Cys [K14222]
* LC55x_3977: tRNA-Gln [K14223]
* LC55x_4397: tRNA-Gln [K14223]
* LC55x_2371: tRNA-Glu [K14224]
* LC55x_2040: tRNA-Glu [K14224]
* LC55x_1121: tRNA-Gly [K14225]
* LC55x_2191: tRNA-Gly [K14225]
* LC55x_2193: tRNA-Gly [K14225]
* LC55x_3970: tRNA-Gly [K14225]
* LC55x_1803: tRNA-His [K14226]
* LC55x_0449: tRNA-Ile [K14227]
* LC55x_0985: tRNA-Ile [K14227]
* LC55x_1816: tRNA-Leu [K14228]
* LC55x_2400: tRNA-Leu [K14228]
* LC55x_2196: tRNA-Leu [K14228]
* LC55x_3017: tRNA-Leu [K14228]
* LC55x_3350: tRNA-Leu [K14228]
* LC55x_1804: tRNA-Lys [K14229]
* LC55x_4183: tRNA-Lys [K14229]
* LC55x_3002: tRNA-Met [K14230]
* LC55x_0828: tRNA-Met [K14230]
* LC55x_4901: tRNA-Met [K14230]
* LC55x_1698: tRNA-Phe [K14231]
* LC55x_1673: tRNA-Pro [K14232]
* LC55x_1801: tRNA-Pro [K14232]
* LC55x_3278: tRNA-Pro [K14232]
* LC55x_2266: tRNA-Ser [K14233]
* LC55x_3471: tRNA-Ser [K14233]
* LC55x_3494: tRNA-Ser [K14233]
* LC55x_2019: tRNA-Ser [K14233]
* LC55x_1949: tRNA-Thr [K14234]
* LC55x_3969: tRNA-Thr [K14234]
* LC55x_4461: tRNA-Thr [K14234]
* LC55x_3967: tRNA-Trp [K14235]
* LC55x_3972: tRNA-Tyr [K14236]
* LC55x_1659: tRNA-Val [K14237]
* LC55x_2238: tRNA-Val [K14237]
* LC55x_1822: tRNA-Val [K14237]
